Tetrahydrofolate biosynthesis in Mucilaginibacter conchicola

Class: Cofactor biosynthesis. Proteins placed by automatic annotation (unreviewed entries).

Sub-pathway: 2-amino-4-hydroxy-6-hydroxymethyl-7,8-dihydropteridine diphosphate from 7,8-dihydroneopterin triphosphate
Step 3 of 4: dihydroneopterin aldolase (EC 4.1.2.25). Genes: folB (D0C36_02855, A0A372NWL6)
  7,8-dihydroneopterin = 6-hydroxymethyl-7,8-dihydropterin + glycolaldehyde [RHEA:10540]

Sub-pathway: 5,6,7,8-tetrahydrofolate from 7,8-dihydrofolate
Step 1 of 1: dihydrofolate reductase (EC 1.5.1.3). Genes: D0C36_05835 (A0A372NY53)
  (6S)-5,6,7,8-tetrahydrofolate + NADP(+) = 7,8-dihydrofolate + NADPH + H(+) [RHEA:15009]

Not placed at a step:
Other members. Genes: folK (D0C36_05715, A0A372NY25)
